Organism: Desulfomonile tiedjei DSM 6799. Proteins placed by automatic annotation (unreviewed entries).

Sub-pathway: heme O from protoheme
Step 1 of 1: heme o synthase (EC 2.5.1.141). Genes: ctaB (Desti_1922, I4C4Y9)
  heme b + (2E,6E)-farnesyl diphosphate + H2O = Fe(II)-heme o + diphosphate [RHEA:28070]

Pathway: heme O biosynthesis (porphyrin-containing compound metabolism) in Desulfomonile tiedjei DSM 6799.
